Porphyrin and chlorophyll metabolism in unclassified Lachnoclostridium (metagenomic species pangenome msp_1183)
Subsystem of Gut microbiome atlas model msp_1183, a genome-scale metabolic model of unclassified Lachnoclostridium (metagenomic species pangenome msp_1183). It holds 22 reactions.
The model file names no subsystems; reactions are grouped by the subsystem or pathway that their identifiers have in BiGG, VMH, KEGG or MetaCyc, so a group may be only a fragment of its pathway.

reaction | equation | compartment | EC | gene rule | PMID
5-Aminolevulinate hydro-lyase(adding 5-aminolevulinate and | 2 5-Aminolevulinate -> 2 H2O + H+ + Porphobilinogen | cytosol | 4.2.1.24 | - | -
Porphobilinogen ammonia-lyase (polymerizing) | H2O + 4 Porphobilinogen -> 4 NH3 + Hydroxymethylbilane | cytosol | 2.5.1.61, 4.3.1.8 | - | -
Hydroxymethylbilane hydro-lyase(cyclizing) | Hydroxymethylbilane <-> H2O + UroporphyrinogenIII | cytosol | 4.2.1.75 | - | -
S-Adenosyl-L-methionine:uroporphyrin-III C-methyltransferase | 2 S-Adenosyl-L-methionine + UroporphyrinogenIII <-> 2 S-Adenosyl-homocysteine + 2 H+ + Precorrin 2 | cytosol | 2.1.1.107 | - | -
Protoporphyrin ferro-lyase | Protoporphyrin + Fe2+ -> Heme + 2 H+ | cytosol | 4.99.1.1 | - | -
(S)-4-Amino-5-oxopentanoate 4,5-aminomutase | 5-Aminolevulinate <-> L-Glutamate1-semialdehyde | cytosol | 5.4.3.8 | - | -
L-glutamate-semialdehyde: NADP+ | NADPH + H+ + L-Glutamyl-tRNA-Glu <-> NADP + L-Glutamate1-semialdehyde + tRNA-Glu | cytosol | 1.2.1.70 | - | -
L-Glutamate:tRNA(Glu) ligase (AMP-forming) | ATP + L-Glutamate + H+ + tRNA-Glu -> PPi + AMP + L-Glutamyl-tRNA-Glu | cytosol | 6.1.1.17, 6.1.1.24 | - | -
Nicotinate-nucleotide:dimethylbenzimidazole | Nicotinate ribonucleotide + Dimethylbenzimidazole <-> H+ + Niacin + alpha-Ribazole 5'-phosphate | cytosol | 2.4.2.21 | - | -
Precorrin 8X 11,12-methylmutase | H+ + Precorrin 8 <-> Hydrogenobyrinate | cytosol | 5.4.1.2 | - | -
rxn06887 | 2 H2O + 2 ATP + 2 L-Glutamine + Hydrogenobyrinate <-> 2 ADP + 2 Phosphate + 2 L-Glutamate + 2 H+ + Hydrogenobyrinate diamide | cytosol | 6.3.5.9 | - | -
rxn06979 | 2 H2O + 2 ATP + 2 L-Glutamine + Cobyrinate <-> 2 ADP + 2 Phosphate + 2 L-Glutamate + 2 H+ + Cob(II)yrinate diamide | cytosol | 6.3.1.- | - | -
precorrin-8X methylmutase | Cobalt-precorrin 8 <-> Cobyrinate | cytosol | 5.4.1.2 | - | -
coproporphyrinogen-III:S-adenosyl-L-methionine | 2 S-Adenosyl-L-methionine + CoproporphyrinogenIII <-> 2 CO2 + 2 L-Methionine + ProtoporphyrinogenIX + 2 5'-Deoxyadenosine | cytosol | 1.3.99.22 | - | -
cob(I)alamin adenosyltransferase | ATP + Cbl <-> Calomide + Triphosphate | cytosol | 2.5.1.17 | - | -
ATP:cob(I)yrinic acid-a,c-diamide Cobeta-adenosyltransferase | Triphosphate + Adenosyl cobyrinate diamide -> ATP + Cob(I)yrinate diamide | cytosol | 2.5.1.17 | - | -
ATP:cobinamide Cobeta-adenosyltransferase | Triphosphate + Adenosyl cobinamide -> ATP + Cobinamide | cytosol | 2.5.1.17 | - | -
Adenosyl cobinamide kinase | ADP + H+ + Adenosyl cobinamide phosphate -> ATP + Adenosyl cobinamide | cytosol | 2.7.1.156 | - | -
adenosylcobyric acid:(R)-1-aminopropan-2-ol ligase (ADP-forming) | ADP + Phosphate + H+ + Adenosyl cobinamide -> ATP + 1-Aminopropan-2-ol + Adenosylcobyric acid | cytosol | 6.3.1.10 | - | -
adenosylcobyric acid:(R)-1-aminopropan-2-yl phosphate ligase | ATP + (R)-1-Aminopropan-2-yl phosphate + Adenosylcobyric acid <-> ADP + Phosphate + 2 H+ + Adenosyl cobinamide phosphate | cytosol | 6.3.1.10 | - | -
Adenosyl cobinamide phosphate guanyltransferase | GTP + H+ + Adenosyl cobinamide phosphate <-> PPi + Adenosylcobinamide-GDP | cytosol | 2.7.7.62 | - | -
rxn04413 | GDP + H+ + Adenosyl cobinamide phosphate -> GTP + Adenosyl cobinamide | cytosol | 2.7.1.156 | - | -